Pathway: map04900 - Anopheles moucheti
KEGG pathway amou04900
Organism: Anopheles moucheti (Eukaryotes > Animals > Insects > Diptera)
Genes are placed on KEGG's reference pathway by orthology. The organism may not use every step.
Only part of this genome's gene assignments is listed here.

Genes:
128302512: 3 beta-hydroxysteroid dehydrogenase/Delta 5-->4-isomerase [K00070; EC 1.1.1.145, 5.3.3.1]
128300634: sepiapterin reductase-like [K00072; EC 1.1.1.153]
Dhpr (128296701): dihydropteridine reductase isoform X1 [K00357; EC 1.5.1.34]
ple (128305230): tyrosine 3-monooxygenase isoform X1 [K00501; EC 1.14.16.2]
Pi3K92E (128306871): phosphatidylinositol 4,5-bisphosphate 3-kinase catalytic subunit beta isoform [K00922; EC 2.7.1.153]
128297733: lipase 3-like [K01052; EC 3.1.1.13]
128297782: lipase 3-like [K01052; EC 3.1.1.13]
128299437: lipase 1-like [K01052; EC 3.1.1.13]
128299440: lipase 3-like [K01052; EC 3.1.1.13]
128310593: lipase 3-like [K01052; EC 3.1.1.13]
128310686: lipase 3-like [K01052; EC 3.1.1.13]
128310728: lipase 3-like [K01052; EC 3.1.1.13]
Pu (128305897): GTP cyclohydrolase 1 isoform X1 [K01495; EC 3.5.4.16]
128305726: aromatic-L-amino-acid decarboxylase-like [K01593; EC 4.1.1.28, 4.1.1.105]
purple (128301028): 6-pyruvoyl tetrahydrobiopterin synthase [K01737; EC 4.2.3.12, 4.1.2.50]
Pi3K21B (128300726): phosphoinositide-3-kinase regulatory subunit alpha/beta/delta [K02649]
sgg (128297457): protein kinase shaggy [K03083; EC 2.7.11.26]
128299219: heat shock 70 kDa protein cognate 4-like [K03283]
128299302: heat shock protein 70 A1 isoform X1 [K03283]
128299328: heat shock protein 70 A1-like isoform X1 [K03283]
128299345: heat shock protein 70 A1-like isoform X1 [K03283]
128299370: heat shock protein 70 A1-like isoform X1 [K03283]
128305029: heat shock 70 kDa protein cognate 4-like [K03283]
128303919: heat shock protein 83-like [K04079]
128303920: heat shock protein 83 [K04079]
Dop2R (128310469): dopamine receptor D2 [K04145]
Lgr1 (128309493): thyrotropin receptor [K04249]
Dsor1 (128305964): dual specificity mitogen-activated protein kinase kinase dSOR1 [K04368; EC 2.7.12.2]
rl (128301501): mitogen-activated protein kinase ERK-A [K04371; EC 2.7.11.24]
hop (128300908): tyrosine-protein kinase hopscotch [K04447; EC 2.7.10.2]
Jra (128303514): transcription factor AP-1 [K04448]
Akt (128310836): RAC serine/threonine-protein kinase [K04456; EC 2.7.11.1]
nej (128307169): histone lysine acetyltransferase CREBBP [K04498; EC 2.3.1.48]
Med (128310115): mothers against decapentaplegic homolog 4 [K04501]
Galphao (128302329): G protein alpha o subunit isoform X1 [K04534]
128305401: guanine nucleotide-binding protein subunit beta-1 [K04536]
128305692: guanine nucleotide-binding protein subunit beta-1-like [K04536]
128305813: guanine nucleotide-binding protein subunit beta-1 [K04536]
Gbeta5 (128296804): guanine nucleotide-binding protein subunit beta-5 [K04539]
Ggamma30A (128303103): guanine nucleotide-binding protein G(I)/G(S)/G(O) subunit gamma-13 [K04547]
128302983: diuretic hormone receptor-like [K04578]
Galphai (128301161): G protein alpha i subunit [K04630]
Galphas (128298445): guanine nucleotide-binding protein G(s) subunit alpha [K04632]
Galphaq (128306018): guanine nucleotide-binding protein G(q) subunit alpha isoform X1 [K04634]
sax (128300417): activin receptor type-1 isoform X1 [K04675; EC 2.7.11.30]
Ca-alpha1T (128303570): voltage-dependent calcium channel T type alpha-1G [K04854]
slo (128299807): potassium large conductance calcium-activated channel subfamily M alpha member 1 [K04936]
Trpgamma (128304985): transient receptor potential-gamma protein [K04967]
trp (128306313): transient receptor potential protein [K04967]
128298815: gamma-aminobutyric acid receptor alpha-like [K05175]
Lcch3 (128306435): gamma-aminobutyric acid receptor subunit beta-like [K05181]
128301760: glutamate receptor 1-like [K05199]
128305866: glutamate receptor 1-like isoform X1 [K05199]
Nmdar1 (128299228): glutamate receptor ionotropic, NMDA 1 [K05208]
Nmdar2 (128307336): glutamate receptor ionotropic, NMDA 2B [K05210]
Plc21C (128305570): 1-phosphatidylinositol 4,5-bisphosphate phosphodiesterase classes I and II [K05858; EC 3.1.4.11]
norpA (128309931): 1-phosphatidylinositol 4,5-bisphosphate phosphodiesterase [K05858; EC 3.1.4.11]
CrebB (128307413): cyclic AMP-responsive element-binding protein 1 [K05870]
HDAC1 (128305514): histone deacetylase HDAC1 [K06067; EC 3.5.1.98]
Hsl (128298999): hormone-sensitive lipase [K07188; EC 3.1.1.79]
SREBP (128306724): sterol regulatory element-binding transcription factor 1 [K07197]
Tor (128303609): serine/threonine-protein kinase Tor [K07203; EC 2.7.11.1]
128298087: tubulin beta-1 chain [K07375]
betaTub60D (128299162): tubulin beta-3 chain isoform X1 [K07375]
128301715: tubulin beta chain-like [K07375]
128303055: tubulin beta chain-like [K07375]
128305470: tubulin beta chain-like isoform X1 [K07375]
rut (128307435): Ca(2+)/calmodulin-responsive adenylate cyclase [K08041; EC 4.6.1.1]
Adcy2 (128299462): adenylate cyclase type 2 [K08042; EC 4.6.1.1]
Ac3 (128302096): adenylate cyclase type 3 [K08043; EC 4.6.1.1]
Adcy8 (128301920): adenylyl cyclase 78C [K08048; EC 4.6.1.1]
Ac13E (128306395): adenylate cyclase type 9 [K08049; EC 4.6.1.1]
kar (128301793): MFS transporter, MCT family, solute carrier family 16 (monocarboxylic acid transporters), member 10 [K08187]
Hr38 (128301986): nuclear receptor subfamily 4 group A member 2 [K08558]
CrebA (128300285): cyclic AMP-responsive element-binding protein 3 [K09048]
128310681: GATA-binding protein 4 [K09183]
128310114: homeobox protein Nkx-2.1 [K09342]
Lim3 (128301728): LIM homeobox protein 3/4 [K09374]
128303147: forkhead box protein L [K09405]
128310464: G1/S-specific cyclin-D2 [K10151]
128302428: estradiol 17-beta-dehydrogenase 8 [K13370; EC 1.1.1.62, 1.1.1.239]
Duox (128302188): dual oxidase [K13411; EC 1.6.3.1, 1.11.1.-]
put (128306562): activin receptor type-2A [K13596; EC 2.7.11.30]
dsb (128303310): lysosome membrane protein 2 [K13885]
MED14 (128301110): mediator of RNA polymerase II transcription subunit 14 [K15156]
grn (128310520): GATA-binding protein 2 [K17894]
Actbeta (128306511): inhibin beta B chain [K22687]
Smox (128301326): mothers against decapentaplegic homolog 3 [K23605]
